Pathway: Phenylalanine metabolism - Niallia circulans
KEGG pathway bcir00360
Organism: Niallia circulans (Prokaryotes > Bacteria > Bacilli > Niallia)
The steps and any description are KEGG's general ones. This genome's genes are matched to them by orthology.
Class: Metabolism > Amino acid metabolism

[Reactions]
Phenylpyruvate <=> L-Phenylalanine. L-Phenylalanine + 2-Oxoglutarate <=> Phenylpyruvate + L-Glutamate (R00694, EC 2.6.1.1, 2.6.1.9). Catalysed by aspartate aminotransferase: C2I06_08110; histidinol-phosphate aminotransferase: C2I06_08230.
D-Phenylalanine <=> Phenylpyruvate. D-Phenylalanine + 2-Oxoglutarate <=> Phenylpyruvate + D-Glutamate (R01582, EC 2.6.1.21). Catalysed by D-alanine transaminase: dat (C2I06_11830).
2-Phenylacetamide => Phenylacetic acid. 2-Phenylacetamide + H2O <=> Phenylacetic acid + Ammonia (R02540, EC 3.5.1.4). Catalysed by amidase: C2I06_11890, C2I06_01810.
Phenylethyl alcohol <=> Phenylacetaldehyde. Phenylethyl alcohol + NAD+ <=> Phenylacetaldehyde + NADH + H+ (R02611, EC 1.1.1.90). Catalysed by aryl-alcohol dehydrogenase: C2I06_22690.
